Organism: Mesosutterella multiformis. Proteins placed by automatic annotation (unreviewed entries).

Member: glucosamine-1-phosphate N-acetyltransferase (EC 2.3.1.157); UDP-N-acetylglucosamine diphosphorylase (EC 2.7.7.23). Genes: glmU (MESMUL_05920, A0A388SAC2)
  alpha-D-glucosamine 1-phosphate + acetyl-CoA = N-acetyl-alpha-D-glucosamine 1-phosphate + CoA + H(+) [RHEA:13725]
  N-acetyl-alpha-D-glucosamine 1-phosphate + UTP + H(+) = UDP-N-acetyl-alpha-D-glucosamine + diphosphate [RHEA:13509]
Member: UDP-3-O-(3-hydroxymyristoyl)glucosamine N-acyltransferase (EC 2.3.1.191). Genes: lpxD (MESMUL_12120, A0A388SC20)
  a UDP-3-O-[(3R)-3-hydroxyacyl]-alpha-D-glucosamine + a (3R)-hydroxyacyl-[ACP] = a UDP-2-N,3-O-bis[(3R)-3-hydroxyacyl]-alpha-D-glucosamine + holo-[ACP] + H(+) [RHEA:53836]
Member: lipid-A-disaccharide synthase (EC 2.4.1.182). Genes: lpxB (MESMUL_12150, A0A388SEJ3)
  a lipid X + a UDP-2-N,3-O-bis[(3R)-3-hydroxyacyl]-alpha-D-glucosamine = a lipid A disaccharide + UDP + H(+) [RHEA:67828]

Pathway: LPS lipid A biosynthesis (bacterial outer membrane biogenesis) in Mesosutterella multiformis.
